AGORA2 Paeniclostridium sordellii SSCC35109, a genome-scale metabolic model of Paeniclostridium sordellii SSCC35109: subsystems with one or two reactions
Reactions are grouped by the subsystem they have in other AGORA2 strains.

1. 3-oxoadipyl-CoA thiolase, EC 2.3.1.174
   CoA + 3-Oxoadipyl-CoA -> Acetyl-CoA + Succinyl-CoA  (cytoplasm)
Subsystem: Benzoate degradation

1. 5 carboxy 2 oxohept 3 enedioate decarboxylation, EC 4.1.1.68
   5-Carboxy-2-oxohept-3-enedioate + H+ -> 2-Hydroxyhepta-2-4-dienedioate + CO2  (cytoplasm)
   Genes: Paeniclostridium_sordellii_SSCC35109__.RAST.CDS.1163
2. Tyrosine Transaminase, EC 2.6.1.1, 2.6.1.5, 2.6.1.57, 2.6.1.9
   2-Oxoglutarate + L-tyrosine <-> 3-(4-hydroxyphenyl)pyruvate + L-glutamate  (cytoplasm)
   Genes: Paeniclostridium_sordellii_SSCC35109__.RAST.CDS.1811 or Paeniclostridium_sordellii_SSCC35109__.RAST.CDS.3372 or Paeniclostridium_sordellii_SSCC35109__.RAST.CDS.84 or Paeniclostridium_sordellii_SSCC35109__.RAST.CDS.440 or Paeniclostridium_sordellii_SSCC35109__.RAST.CDS.2329 or Paeniclostridium_sordellii_SSCC35109__.RAST.CDS.2774 or Paeniclostridium_sordellii_SSCC35109__.RAST.CDS.2482 or Paeniclostridium_sordellii_SSCC35109__.RAST.CDS.2715 or Paeniclostridium_sordellii_SSCC35109__.RAST.CDS.188 or Paeniclostridium_sordellii_SSCC35109__.RAST.CDS.2715
Subsystem: Tyrosine metabolism

1. L-arabinitol:NADP oxidoreductase, EC 1.1.1.21
   L-arabinitol + NADP+ <-> L-arabinose + H+ + NADPH  (cytoplasm)
   Genes: Paeniclostridium_sordellii_SSCC35109__.RAST.CDS.297
Subsystem: Pentose and glucuronate interconversions

1. Acetyl Coenzyme A C-Acetyltransferase, EC 2.3.1.9
   2 Acetyl-CoA <-> Acetoacetyl-CoA + CoA  (cytoplasm)
2. Tryptophanase (L-tryptophan) irreversible
   H2O + L-tryptophan -> Indole + Ammonium + Pyruvate  (cytoplasm)
   Genes: Paeniclostridium_sordellii_SSCC35109__.RAST.CDS.491
Subsystem: Tryptophan metabolism

1. Acetyl Coenzyme A Acp Transacylase, EC 2.3.1.38
   acyl carrier protein + Acetyl-CoA <-> Acetyl-ACP + CoA  (cytoplasm)
   Genes: Paeniclostridium_sordellii_SSCC35109__.RAST.CDS.2643 and Paeniclostridium_sordellii_SSCC35109__.RAST.CDS.2638
2. Malonyl Coenzyme A-Acp Transacylase, EC 2.3.1.85
   acyl carrier protein + Malonyl-CoA <-> CoA + Malonyl-[acyl-carrier protein]  (cytoplasm)
   Genes: Paeniclostridium_sordellii_SSCC35109__.RAST.CDS.2640
Subsystem: Fatty acid oxidation

1. Alanyl Aminopeptidase (Cys-Gly), EC 3.4.11.1, 3.4.11.2, 3.4.11.23, 3.4.13.-, 3.4.13.18
   L-cysteinylglycine + H2O -> L-cysteine + Glycine  (cytoplasm)
   Genes: Paeniclostridium_sordellii_SSCC35109__.RAST.CDS.2018 or Paeniclostridium_sordellii_SSCC35109__.RAST.CDS.969 or Paeniclostridium_sordellii_SSCC35109__.RAST.CDS.1839 or Paeniclostridium_sordellii_SSCC35109__.RAST.CDS.2691 or Paeniclostridium_sordellii_SSCC35109__.RAST.CDS.397 or Paeniclostridium_sordellii_SSCC35109__.RAST.CDS.3018 or Paeniclostridium_sordellii_SSCC35109__.RAST.CDS.1590
2. Gamma-glutamyltransferase, EC 2.3.2.2
   L-cysteinylglycine + L-glutamate -> Reduced glutathione + H2O  (cytoplasm)
Subsystem: Glutathione metabolism

1. Sulfite reductase (ferredoxin), EC 1.8.7.1
   3 Oxidized ferredoxin + 3 H2O + Hydrogen sulfide <-> 3 Reduced ferredoxin + 2 H+ + Sulfite  (cytoplasm)
   Genes: Paeniclostridium_sordellii_SSCC35109__.RAST.CDS.1908
2. Thioredoxin reductase (EC 1.8.1.9)
   H+ + NADPH + Oxidized thioredoxin <-> NADP+ + Reduced thioredoxin  (cytoplasm)
   Genes: Paeniclostridium_sordellii_SSCC35109__.RAST.CDS.2743 or Paeniclostridium_sordellii_SSCC35109__.RAST.CDS.2225 or Paeniclostridium_sordellii_SSCC35109__.RAST.CDS.2072
Subsystem: Sulfur metabolism

1. glutamyl-tRNA reductase, EC 1.2.1.70
   L-Glutamyl-tRNA(Glu) + H+ + NADPH -> L-Glutamate 1-semialdehyde + NADP+ + tRNA (Glu)  (cytoplasm)
   Genes: Paeniclostridium_sordellii_SSCC35109__.RAST.CDS.1974
2. Glutamyl-tRNA synthetase, EC 6.1.1.17
   ATP + L-glutamate + tRNA (Glu) -> AMP + L-Glutamyl-tRNA(Glu) + Diphosphate  (cytoplasm)
   Genes: Paeniclostridium_sordellii_SSCC35109__.RAST.CDS.2087
Subsystem: tRNA Charging

1. GTP Cyclohydrolase I, EC 3.5.4.16
   GTP + H2O -> 7,8-dihydroneopterin 3-triphosphate(4-) + Formate + H+  (cytoplasm)
   Genes: Paeniclostridium_sordellii_SSCC35109__.RAST.CDS.1046
Subsystem: Tetrahydrobiopterin metabolism

1. Carboxylic Acid Dissociation, EC 4.2.1.1
   CO2 + H2O <-> H+ + Bicarbonate  (cytoplasm)
   Genes: Paeniclostridium_sordellii_SSCC35109__.RAST.CDS.3135
Subsystem: Miscellaneous

1. Spore photoproduct lyase (EC 4.1.99.-)
   2-Methylnaphthalene + Fumarate -> Naphthyl-2-methyl-succinic acid  (cytoplasm)
   Genes: Paeniclostridium_sordellii_SSCC35109__.RAST.CDS.764
Subsystem: Naphthalene degradation

1. Oxaloacetate Decarboxylase, EC 1.1.1.38, 1.1.1.40, 4.1.1.-, 4.1.1.3
   H+ + Oxaloacetate -> CO2 + Pyruvate  (cytoplasm)
   Genes: Paeniclostridium_sordellii_SSCC35109__.RAST.CDS.2235 or Paeniclostridium_sordellii_SSCC35109__.RAST.CDS.1001 or Paeniclostridium_sordellii_SSCC35109__.RAST.CDS.2232
2. ATP:(R)-Glycerate 3-Phosphotransferase Ec:2.7.1.31
   ATP + D-glycerate -> 3-Phospho-D-glycerate + ADP + H+  (cytoplasm)
   Genes: Paeniclostridium_sordellii_SSCC35109__.RAST.CDS.1921
Subsystem: Unassigned

1. Inorganic Diphosphatase, EC 3.6.1.1
   H2O + Diphosphate -> H+ + 2 phosphate  (cytoplasm)
   Genes: Paeniclostridium_sordellii_SSCC35109__.RAST.CDS.2954
Subsystem: Oxidative phosphorylation

1. RE1944, EC 2.3.1.65
   ATP + Lipoate <-> lipoyl-AMP(1-) + Diphosphate  (cytoplasm)
   Genes: Paeniclostridium_sordellii_SSCC35109__.RAST.CDS.3044
Subsystem: Lipoate metabolism

1. Isochorismate pyruvate-lyase (salicylate-forming), EC 4.1.99.-
   Isochorismate -> Pyruvate + Salicylic acid, o-Hydroxybenzoic acid  (cytoplasm)
   Genes: Paeniclostridium_sordellii_SSCC35109__.RAST.CDS.764
Subsystem: Biosynthesis of siderophore group nonribosomal peptides

1. Selenophosphate Synthase, EC 2.7.9.3
   ATP + H2O + Selenide -> AMP + phosphate + Selenophosphate  (cytoplasm)
   Genes: Paeniclostridium_sordellii_SSCC35109__.RAST.CDS.245
Subsystem: Selenoamino acid metabolism

1. Superoxide Dismutase, EC 1.15.1.1
   2 H+ + 2 superoxide -> Hydrogen peroxide + O2  (cytoplasm)
   Genes: Paeniclostridium_sordellii_SSCC35109__.RAST.CDS.3291 or Paeniclostridium_sordellii_SSCC35109__.RAST.CDS.3265
2. hydrogen peroxide reductase (thioredoxin), EC 1.11.1.7
   Hydrogen peroxide + Reduced thioredoxin -> 2 H2O + Oxidized thioredoxin  (cytoplasm)
   Genes: Paeniclostridium_sordellii_SSCC35109__.RAST.CDS.2071 or Paeniclostridium_sordellii_SSCC35109__.RAST.CDS.2226 or Paeniclostridium_sordellii_SSCC35109__.RAST.CDS.2744
Subsystem: ROS detoxification

1. DTDPglucose 4, 6-Dehydratase, EC 4.2.1.46
   dTDP-glucose(2-) -> dTDP-4-dehydro-6-deoxy-alpha-D-glucose(2-) + H2O  (cytoplasm)
   Genes: Paeniclostridium_sordellii_SSCC35109__.RAST.CDS.2457 or Paeniclostridium_sordellii_SSCC35109__.RAST.CDS.2442
Subsystem: Nucleotide sugar metabolism

1. Peptide-methionine thioredoxin-disulfide S-oxidoreductase
   H2O + Peptide-L-methionine + Oxidized thioredoxin <-> Peptide-L-methionine (R)-S-oxide + Reduced thioredoxin  (cytoplasm)
   Genes: Paeniclostridium_sordellii_SSCC35109__.RAST.CDS.3126
Subsystem: Others